# Riboflavin metabolism - Blastomyces gilchristii
KEGG pathway bgh00740
Organism: Blastomyces gilchristii (Eukaryotes > Fungi > Ascomycetes > Eurotiomycetes)
Genes are placed on KEGG's reference pathway by orthology. The organism may not use every step.
Class: Metabolism > Metabolism of cofactors and vitamins

Riboflavin biosynthesis, fungi, GTP => riboflavin/FMN/FAD (module M00911, partly present)
(1) GTP => 2,5-Diamino-6-(5-phospho-D-ribosylamino)pyrimidin-4(3H)-one. GTP + 4 H2O <=> Formate + 2,5-Diamino-6-(5-phospho-D-ribosylamino)pyrimidin-4(3H)-one + 2 Orthophosphate (R00425, EC 3.5.4.25). Catalysed by GTP cyclohydrolase II: BDBG_03817.
(2) 2,5-Diamino-6-(5-phospho-D-ribosylamino)pyrimidin-4(3H)-one => 2,5-Diamino-6-(5-phospho-D-ribitylamino)pyrimidin-4(3H)-one. 2,5-Diamino-6-(5-phospho-D-ribosylamino)pyrimidin-4(3H)-one + NADH + H+ <=> 2,5-Diamino-6-(5-phospho-D-ribitylamino)pyrimidin-4(3H)-one + NAD+ (R09375, EC 1.1.1.302). Catalysed by 2,5-diamino-6-(ribosylamino)-4(3H)-pyrimidinone 5'-phosphate reductase: BDBG_09154. Alternatively: 2,5-Diamino-6-(5-phospho-D-ribosylamino)pyrimidin-4(3H)-one + NADPH + H+ <=> 2,5-Diamino-6-(5-phospho-D-ribitylamino)pyrimidin-4(3H)-one + NADP+ (R09376, EC 1.1.1.302). Catalysed by 2,5-diamino-6-(ribosylamino)-4(3H)-pyrimidinone 5'-phosphate reductase: BDBG_09154.
(3) 2,5-Diamino-6-(5-phospho-D-ribitylamino)pyrimidin-4(3H)-one => 5-Amino-6-(5'-phospho-D-ribitylamino)uracil. Reaction R09377. No gene is listed for this step.
(4) 5-Amino-6-(5'-phospho-D-ribitylamino)uracil => 5-Amino-6-(1-D-ribitylamino)uracil. Reaction R07280. No gene is listed for this step.
(5) New starting compound: D-Ribulose 5-phosphate => L-3,4-Dihydroxybutan-2-one 4-phosphate. D-Ribulose 5-phosphate <=> L-3,4-Dihydroxybutan-2-one 4-phosphate + Formate (R07281, EC 4.1.99.12). Catalysed by 3,4-dihydroxy 2-butanone 4-phosphate synthase: BDBG_03609.
(6) 5-Amino-6-(1-D-ribitylamino)uracil + L-3,4-Dihydroxybutan-2-one 4-phosphate => 6,7-Dimethyl-8-(D-ribityl)lumazine. 5-Amino-6-(1-D-ribitylamino)uracil + L-3,4-Dihydroxybutan-2-one 4-phosphate <=> 6,7-Dimethyl-8-(D-ribityl)lumazine + 2 H2O + Orthophosphate (R04457, EC 2.5.1.78). Catalysed by 6,7-dimethyl-8-ribityllumazine synthase: BDBG_01707.
(7) 6,7-Dimethyl-8-(D-ribityl)lumazine => Riboflavin. 2 6,7-Dimethyl-8-(D-ribityl)lumazine <=> Riboflavin + 5-Amino-6-(1-D-ribitylamino)uracil (R00066, EC 2.5.1.9). Catalysed by riboflavin synthase: BDBG_06323.
(8) Riboflavin => FMN. ATP + Riboflavin <=> ADP + FMN (R00549, EC 2.7.1.26). Catalysed by riboflavin kinase: BDBG_05439.
(9) FMN => FAD. ATP + FMN <=> Diphosphate + FAD (R00161, EC 2.7.7.2). Catalysed by FAD synthetase: BDBG_06538.

Further reactions
- FMN => Riboflavin. FMN + H2O <=> Riboflavin + Orthophosphate (R00548, EC 3.1.3.2). Catalysed by acid phosphatase: BDBG_07587; low molecular weight phosphotyrosine protein phosphatase: BDBG_05132.
- Dimethylallyl diphosphate => Dimethylallyl phosphate. Dimethylallyl diphosphate + H2O <=> Dimethylallyl phosphate + Orthophosphate (R12896, EC 3.6.1.-). Catalysed by ADP-ribose diphosphatase: BDBG_03747.
